EMBL GEMs Paraburkholderia megapolitana LMG 23650, a genome-scale metabolic model of Paraburkholderia megapolitana LMG 23650: subsystems with one or two reactions
The model file names no subsystems; reactions are grouped by the subsystem or pathway that their identifiers have in BiGG, VMH, KEGG or MetaCyc, so a group may be only a fragment of its pathway.

Ubiquinone and other terpenoid-quinone biosynthesis
- 2-Oxoglutarate + H+ + Isochorismate => 2-Succinyl-6-hydroxy-2,4-cyclohexadiene-1-carboxylate + CO2 + Pyruvate in the cytosol. 2 succinyl 6 hydroxy 2 4 cyclohexadiene 1 carboxylate synthase (EC 2.2.1.9, 2.5.1.64, 4.1.1.71), encoded by WP_091015023.1.

Benzoate degradation
- CoA + 3-Oxoadipyl-CoA => Acetyl-CoA + Succinyl-CoA in the cytosol. 3-oxoadipyl-CoA thiolase (EC 2.3.1.174), encoded by WP_091007766.1 or WP_091016486.1 or WP_091019901.1.

Urea cycle and metabolism of amino groups
- 4-Aminobutanal + H2O + NADP+ => 4-Aminobutanoate + 2 H+ + NADPH in the cytosol. 4-Aminobutyraldehyde:NAD+ oxidoreductase (EC 1.2.1.3), encoded by WP_091019319.1.

Propanoate metabolism
- ATP + CoA + Propionate (n-C3:0) => AMP + Propanoyl-CoA + Diphosphate in the cytosol. Acetyl-CoA synthase (propionate) (EC 6.2.1.17), encoded by WP_091007138.1 or WP_091019091.1.
- CoA + NAD+ + (S)-Methylmalonate semialdehyde => CO2 + NADH + Propanoyl-CoA in the cytosol. (S)-Methylmalonate semialdehyde:NAD+ oxidoreductase (CoA-propanoylating) (EC 1.2.1.27), encoded by WP_091017015.1 or WP_091017587.1.

Pyruvate Met
- Acetyl phosphate + H2O => Acetate + H+ + Phosphate in the cytosol. Acylphosphatase (2) (EC 3.6.1.7), encoded by WP_091011904.1.

Purine synthesis
- Adenosine + GTP => AMP + GDP + H+ in the cytosol. Adenosine kinase, encoded by WP_091010997.1.
- Adenosine + DGTP => AMP + DGDP + H+ in the cytosol. Adenosine kinase, encoded by WP_091010997.1.

Coenzymes and prosthetic groups
- 5-amino-1-(5-phospho-D-ribosyl)imidazole + H2O => 4-Amino-5-hydroxymethyl-2-methylpyrimidine + Glycolaldehyde + 0.5 O2 + Phosphate in the cytosol. 4 amino 5 hydroxymethyl 2 methylpyrimidine synthetase, no gene assigned.

Purine metabolism (De novo)
- 5-amino-1-(5-phospho-D-ribosyl)imidazole + ATP + CO2 + H2O => 5-amino-1-(5-phospho-D-ribosyl)imidazole-4-carboxylate + ADP + 2 H+ + Phosphate in the cytosol. Phosphoribosylaminoimidazole carboxylase  ATP dependent, encoded by WP_091011138.1 and WP_091011139.1.

Amino Acid Metabolism
- L-Alanine + H2O + NAD+ => H+ + NADH + Ammonium + Pyruvate in the cytosol. L-alanine dehydrogenase (EC 1.4.1.1), encoded by WP_091012710.1.
- N2-Acetyl-L-ornithine + L-Glutamate <=> N-Acetyl-L-glutamate + Ornithine in the cytosol. Ornithine transacetylase (EC 2.3.1.35), encoded by WP_091010969.1 or WP_091019029.1.

Ubiquinone Biosynthesis
- 2-Demethylmenaquinone 8 + S-Adenosyl-L-methionine + H+ => S-Adenosyl-L-homocysteine + Menaquinol 8 in the cytosol. S-adenosylmethione:2-demthylmenaquinone methyltransferase (menaquinone 8), encoded by WP_091010909.1.

Respiratory chain
- 2 H+ [cytosol] + 2 Ferricytochrome c-553 [cytosol] + Menaquinol 6 [cytosol] => 4 H+ [extracellular space] + Menaquinone 6 [cytosol] + 2 Ferrocytochrome c-553 [cytosol]. BC10 new, no gene assigned.
- H+ + NADPH + Menaquinone 6 => NADP+ + Menaquinol 6 in the cytosol. NADPHQR, encoded by WP_091014873.1.

Glycine, serine and threonine metabolism
- Betaine aldehyde + H2O + NAD+ => Glycine betaine + 2 H+ + NADH in the cytosol. Betaine-aldehyde dehydrogenase (EC 1.2.1.8), encoded by WP_091015827.1 or WP_091018032.1.
- Glycine + H+ + Lipoylprotein => CO2 + S Aminomethyldihydrolipoylprotein in the cytosol. Glycine-cleavage complex (EC 1.4.4.2), no gene assigned.

Alternate Carbon and Nitrogen source, Amines and Polyamines Metabolism
- Betaine aldehyde + H2O + NADP+ => Glycine betaine + 2 H+ + NADPH in the cytosol. Betaine-aldehyde dehydrogenase (EC 1.2.1.8), encoded by WP_091015827.1 or WP_091018032.1.
- H2O + Choline sulfate => Choline + H+ + Sulfate in the cytosol. CHOLINE-SULFATASE-RXN (EC 3.1.6.6), encoded by WP_091018126.1.

Starch and sucrose metabolism
- H2O + Cellobiose => 2 D-Glucose in the cytosol. Beta-glucosidase (EC 3.2.1.74), encoded by WP_091012385.1.
- H2O + Trehalose => 2 D-Glucose in the extracellular space. Alpha,alpha-trehalase (EC 3.2.1.28), encoded by WP_091016035.1.

ROS Detoxification
- 2 H+ + Hydrogen peroxide + 2 Ferrocytochrome c-553 => 2 H2O + 2 Ferricytochrome c-553 in the cytosol. CCP (EC 1.11.1.5), encoded by WP_091014691.1.

Cellulose Metabolism
- Phosphate + Cellobiose <=> D-Glucose 1-phosphate + D-Glucose in the cytosol. Cellobiose phosphorylase (EC 2.4.1.20), encoded by WP_091009064.1.

Transport, ABC system
- ATP [cytosol] + H2O [cytosol] + Choline sulfate [periplasm] => ADP [cytosol] + H+ [cytosol] + Phosphate [cytosol] + Choline sulfate [cytosol]. Choline sulfate ABC transporter, no gene assigned.
- ATP [cytosol] + H2O [cytosol] + Urea [periplasm] => ADP [cytosol] + H+ [cytosol] + Phosphate [cytosol] + Urea [cytosol]. Urea transport via ABC system (periplasm), encoded by WP_091010795.1 and WP_091010796.1 and WP_091010797.1 and WP_091010799.1 and WP_091014672.1.

Secondary transporters
- 2-Dehydro-3-deoxy-D-gluconate [extracellular space] + H+ [extracellular space] <=> 2-Dehydro-3-deoxy-D-gluconate [cytosol] + H+ [cytosol]. 2-dehydro-3-deoxy-D-gluconate transport via proton symport, reversible, encoded by WP_091017874.1.
- H+ [extracellular space] + D-Sorbitol [extracellular space] => H+ [cytosol] + D-Sorbitol [cytosol]. D sorbitol transport in via proton symport, no gene assigned.

Folate biosynthesis
- Dihydroneopterin => Glycolaldehyde + 2 Amino 4 hydroxy 6 hydroxymethyl 7 8 dihydropteridine in the cytosol. Dihydroneopterin aldolase, no gene assigned.
- 4-Aminobenzoate + 2 Amino 4 hydroxy 6 hydroxymethyl 7 8 dihydropteridine => Dihydropteroate + H2O in the cytosol. Dihydropteroate synthase, encoded by WP_091020043.1.

Phenylacetyl-CoA pathway
- CoA + 2 H2O + 1,2-Dihydroxy-1,2-dihydrophenylacetyl-CoA => (3S)-3-Hydroxyadipyl-CoA + Acetyl-CoA + H+ + H2 in the cytosol. 1,2-Dihydroxy-1,2-dihydrophenylacetyl-CoA Hydratase/Isomerase/Ketothiolase complex, encoded by (WP_091007766.1 and WP_091013710.1 and WP_091019898.1) or (WP_091018270.1 and WP_091019898.1 and WP_091019901.1).

Riboflavin metabolism
- GTP + 3 H2O => Formate + 2 H+ + Diphosphate + 2 5 Diamino 6 hydroxy 4 5 phosphoribosylamino pyrimidine in the cytosol. GTP cyclohydrolase II, encoded by WP_091006066.1 or WP_091011373.1.
- H+ + H2O + 2 5 Diamino 6 hydroxy 4 5 phosphoribosylamino pyrimidine => 5-Amino-6-(5'-phosphoribosylamino)uracil + Ammonium in the cytosol. Diaminohydroxyphosphoribosylaminopyrimidine deaminase, encoded by WP_091011635.1 or WP_091020422.1.

Fatty Acid Metabolism
- 3 H+ + Malonyl-CoA + 2 NADPH + Octadecanoate (n-C18:0) => CO2 + CoA + H2O + 2 NADP+ + Arachidic acid in the cytosol. FAS200, no gene assigned.
- H2O + Phosphatidyl 1D myo inositol => 1,2-Diacyl-sn-glycerol (dihexadecanoyl, n-C16:0) + H+ + 1D-myo-Inositol 1-phosphate in the cytosol. PLCD, encoded by WP_091007404.1.

Methane metabolism
- Formate + NAD+ => CO2 + NADH in the cytosol. Formate dehydrogenase (EC 1.2.1.2), encoded by WP_091012618.1 or (WP_091008237.1 and WP_091011032.1) or (WP_091010946.1 and WP_091011032.1) or (WP_091011480.1 and WP_091011481.1 and WP_091011482.1 and WP_091011483.1).

Membrane bioenergetics
- FMN + H+ + NADPH => NADP+ + Flavin mononucleotide reduced in the cytosol. FMN reductase  NADPH dependent, no gene assigned.

Photosynthesis
- H+ + NADP+ + 2 Reduced ferredoxin <=> NADPH + 2 Oxidized ferredoxin in the cytosol. Ferredoxin---NADP+ reductase (EC 1.18.1.2), no gene assigned.

Galactose metabolism
- Alpha-D-Galactose 1-phosphate + H+ + UTP <=> Diphosphate + UDPgalactose in the cytosol. Galactose 1 phosphate uridylyltransferase (EC 2.7.7.64), no gene assigned.
- H2O + Raffinose => D-Galactose + Sucrose in the cytosol. Raffinose galactohydrolase (EC 3.2.1.22), encoded by WP_091006432.1.

One carbon pool by folate
- 5,6,7,8-Tetrahydrofolate + S Aminomethyldihydrolipoylprotein => 5,10-Methylenetetrahydrofolate + Ammonium + Dihydrolipolprotein in the cytosol. Glycine cleavage complex (EC 2.1.2.10), encoded by WP_091010550.1.

Glucan Metabolism
- 3 H2O + Beta-1,3/1,4-glucan (Barley, n=4, Glc beta1->3,4 Glc) => 4 D-Glucose in the cytosol. Glucan hydrolysis by beta-1,4- and beta-1,3 glucosidase, encoded by WP_091012385.1 or WP_091015396.1.
- 5 H2O + Beta-1,3/1,4-glucan (Barley, n=6, Glc beta1->3,4 Glc) => 6 D-Glucose in the cytosol. Glucan hydrolysis by beta-1,4- and beta-1,3 glucosidase, encoded by WP_091012385.1 or WP_091015396.1.

Calvin cycle/Pentose phosphate pathway
- (R)-S-Lactoylglutathione <=> Reduced glutathione + Methylglyoxal in the cytosol. Glyoxalase I; Ni-dependent (EC 4.4.1.5), encoded by WP_091011043.1.

Glutathione metabolism
- 2 Reduced glutathione + Hydrogen peroxide => Oxidized glutathione + 2 H2O in the cytosol. Glutathione peridoxase (EC 1.11.1.9), encoded by WP_091010063.1 or WP_091013912.1.
- ATP + 2 H2O + 5-Oxoproline => ADP + L-Glutamate + H+ + Phosphate in the cytosol. 5-Oxoproline amidohydrolase (ATP-hydrolysing) (ir) (EC 3.5.2.9), encoded by WP_091011294.1 or WP_091011295.1.

Terpenoid backbone biosynthesis
- Hydroxymethylglutaryl CoA => Acetoacetate + Acetyl-CoA in the cytosol. Hydroxymethylglutaryl-CoA lyase (EC 4.1.3.4), encoded by WP_091009272.1.

Laminarine Metabolism
- H2O + Laminaribiose => 2 D-Glucose in the cytosol. Laminaribiase, encoded by WP_091012385.1.
- 14 H2O + Laminarin (n=30 repeat units, beta -1,3 glc) => 15 Laminaribiose in the extracellular space. Laminarinase (extracellular), encoded by WP_091015396.1.

Nucleotide Metabolism
- H+ + H2O + 5-Methylcytosine <=> Ammonium + Thymine in the cytosol. 5-Methylcytosine aminohydrolase (EC 3.5.4.1), encoded by WP_091014749.1.

Polyprenyl Metabolism
- 2-C-methyl-D-erythritol 2,4-cyclodiphosphate + H+ => 1-hydroxy-2-methyl-2-(E)-butenyl 4-diphosphate + H2O in the cytosol. 2C-methyl-D-erythritol 2,4 cyclodiphosphate dehydratase, encoded by WP_091014124.1.

1 2 Propanediol Catabolism
- CoA + NAD+ + Propanal <=> H+ + NADH + Propanoyl-CoA in the cytosol. Methylmalonate-semialdehyde dehydrogenase (propanol) (EC 1.2.1.87), encoded by WP_091017015.1.

Inositol Metabolism
- CoA + Malonate semialdehyde + NAD+ => Acetyl-CoA + CO2 + NADH in the cytosol. Methylmalonate-semialdehyde dehydrogenase (malonic semialdehyde) (EC 1.2.1.27), encoded by WP_091017015.1.

Other
- H+ + Ammonia <=> Ammonium in the cytosol. Ammomnium proton dissociation, spontaneous (no gene).

Biomass and maintenance functions
- ATP + H2O => ADP + H+ + Phosphate in the cytosol. Nucleoside-triphosphatase (ATP) (EC 3.6.4.9), encoded by WP_091011524.1 or WP_091014244.1 or WP_091020041.1.
- ATP + H2O => ADP + H+ + Phosphate in the cytosol. ATP maintenance requirement (EC 3.6.1.15, 3.6.1.3, 3.6.1.5), spontaneous (no gene).

ORN transport
- ATP [cytosol] + H2O [cytosol] + Ornithine [extracellular space] => ADP [cytosol] + H+ [cytosol] + Ornithine [cytosol] + Phosphate [cytosol]. Ornithine transport via ABC system (EC 3.6.3.21), encoded by WP_091007845.1 and WP_091018637.1 and WP_091018899.1 and WP_091019174.1.

Photorespiration/Glyoxylate Degredation
- H+ + Oxalate => CO2 + Formate in the cytosol. Oxalate decarboxylase (EC 4.1.1.2), encoded by WP_091010530.1 or WP_091012023.1.

Gluconeogenesis
- H+ + Pyruvate + Lipoamide => CO2 + S-Acetyldihydrolipoamide in the cytosol. Pyruvate dehydrogenase (lipoamide) (EC 1.2.4.1), encoded by WP_091014297.1.
- CoA + S-Acetyldihydrolipoamide <=> Acetyl-CoA + Dihydrolipoamide in the cytosol. Pyruvate dehydrogenase (dihydrolipoamide) reversible (EC 2.3.1.12), encoded by WP_091014293.1.

Phenylalanine metabolism
- H2 + O2 + Phenylacetyl-CoA => 1,2-Dihydroxy-1,2-dihydrophenylacetyl-CoA in the cytosol. Phenylacetyl-CoA oxygenase/reductase, encoded by WP_091017482.1 and WP_091017494.1 and WP_091017496.1 and WP_091017498.1 and WP_091017636.1.

Respiration
- ATP + Diphosphate => ADP + Inorganic triphosphate in the cytosol. Polyphosphate kinase, encoded by WP_091019405.1 or WP_091020406.1.
- ATP + Phosphate => ADP + Diphosphate in the cytosol. Polyphosphate kinase, encoded by WP_091019405.1.

CoA Biosynthesis
- D-4'-Phosphopantothenate + ATP + L-Cysteine => N-((R)-4-Phosphopantothenoyl)-L-cysteine + AMP + H+ + Diphosphate in the cytosol. 4'-Phosphopantothenate:L-cysteine ligase (EC 6.3.2.5), encoded by WP_091008469.1.

Vitamin B6 metabolism
- O2 + Pyridoxine => Hydrogen peroxide + Pyridoxal in the cytosol. Pyridoxine oxidase (EC 1.4.3.5), encoded by WP_091011185.1 or WP_091016631.1.

Alternate Carbon source
- H2O + Raffinose => D-Fructose + Melibiose in the periplasm. Raffinose hydrolase (EC 3.2.1.26), no gene assigned.

Pentose and glucuronate interconversions
- ATP + D-Ribulose => ADP + H+ + D-Ribulose 5-phosphate in the cytosol. RBK Dr (EC 2.7.1.16, 2.7.1.47), encoded by WP_091010380.1.

Alanine, aspartate and glutamate metabolism
- Pyruvate + L-Serine <=> L-Alanine + Hydroxypyruvate in the cytosol. Serine-pyruvate aminotransferase (EC 2.6.1.51), encoded by WP_091010139.1 or WP_091012239.1.

Oxidoreduction of electron transfer metabolites
- H+ + NADPH + Succinyl-CoA <=> CoA + NADP+ + Succinic semialdehyde in the cytosol. Succinyl-coA reductase (NADPH) (EC 1.2.1.76), encoded by WP_091007652.1.

SUCC transport
- ATP [cytosol] + H2O [cytosol] + Succinate [extracellular space] => ADP [cytosol] + H+ [cytosol] + Phosphate [cytosol] + Succinate [cytosol]. Succinate transport via ABC system, encoded by WP_091010744.1.

Cofactor and Prosthetic Group Metabolism
- Hydrogen peroxide + Reduced thioredoxin => 2 H2O + Oxidized thioredoxin in the cytosol. Hydrogen peroxide reductase (thioredoxin) (EC 1.11.1.16), encoded by WP_091010063.1 or (WP_091006251.1 and WP_091007324.1) or (WP_091016385.1 and WP_091016446.1).

Tryptophan metabolism
- 2-Oxoglutarate + L-Tryptophan <=> L-Glutamate + Indolepyruvate in the cytosol. Tryptophan transaminase (EC 2.6.1.27), encoded by WP_091008240.1 or WP_091008337.1 or WP_091008920.1 or WP_091016066.1 or WP_091020606.1.

UREA CYCLE
- 2 H+ + H2O + Urea => CO2 + 2 Ammonium in the cytosol. Urease (EC 3.5.1.5), encoded by (WP_091010789.1 and WP_091010790.1 and WP_091010791.1) or (WP_091010784.1 and WP_091010786.1 and WP_091010788.1 and WP_091010789.1 and WP_091010790.1 and WP_091010791.1 and WP_091010794.1).

Xylan Metabolism
- 2 H2O + Xylotriose <=> 3 D-Xylose in the cytosol. Exo-xylosidase, encoded by WP_091012385.1.
- H2O + Xylobiose <=> 2 D-Xylose in the cytosol. Exo-xylosidase, encoded by WP_091012385.1.